MapMan bin: Protein modification > phosphorylation > protein kinase (Aurora)
Species: Anthoceros agrestis
Database: MapMan bin assignment (PLAZA 5.0)
Identifier: 18.4.7
Parent bin: Protein modification > phosphorylation

Genes assigned to this bin (1):
- AagrBONN_evm.TU.Sc2ySwM_117.1997
